Organism: Capsicum annuum
Source: MapMan bin assignment (PLAZA 5.0)

Genes assigned to this bin (4):
CAN.G940.19, CAN.G595.3, CAN.G947.19, CAN.G749.11

MapMan bin: Multi-process regulation > G-protein-dependent signalling > heterotrimeric G-protein complex > component gamma
Identifier: 27.9.2.4
Parent bin: Multi-process regulation > G-protein-dependent signalling > heterotrimeric G-protein complex
